# RNA biosynthesis > transcriptional regulation > C2C2 transcription factor superfamily > transcription factor (YABBY)

Organism: Populus trichocarpa
Source: MapMan bin assignment (PLAZA 5.0)

Genes assigned to this bin (13):
- LOC18093984 (axial regulator YABBY 1)
- LOC18096332 (axial regulator YABBY 1)
- LOC18110347 (putative axial regulator YABBY 2)
- LOC7460777 (axial regulator YABBY 4)
- LOC7465527 (protein YABBY 4)
- LOC7469059 (axial regulator YABBY 4)
- LOC7469930 (putative axial regulator YABBY 2)
- LOC7470091 (axial regulator YABBY 5)
- LOC7472992 (axial regulator YABBY 5)
- LOC7485469 (axial regulator YABBY 5)
- LOC7485875 (protein CRABS CLAW-like)
- LOC7488885 (axial regulator YABBY 1)
- LOC7498219 (protein CRABS CLAW)

Identifier: 15.5.1.4
Parent bin: RNA biosynthesis > transcriptional regulation > C2C2 transcription factor superfamily
